A KEGG organism pathway
Organism: Nostoc linckia (Prokaryotes > Bacteria > Cyanobacteriota > Nostoc)
Genes are placed on KEGG's reference pathway by orthology. The organism may not use every step.
Only part of this genome's gene assignments is listed here.

## Reactions
Oxaloacetate + Propanoyl-CoA <=> 2-Methylcitrate. 2-Methylcitrate + CoA <=> Propanoyl-CoA + Oxaloacetate + H2O (R00931, EC 2.3.3.5). Catalysed by 2-methylcitrate synthase: NIES25_40110.
(Z)-But-2-ene-1,2,3-tricarboxylate <=> (2S,3R)-3-Hydroxybutane-1,2,3-tricarboxylate. (2S,3R)-3-Hydroxybutane-1,2,3-tricarboxylate <=> (Z)-But-2-ene-1,2,3-tricarboxylate + H2O (R04425, EC 4.2.1.99). Catalysed by aconitate hydratase 2 / 2-methylisocitrate dehydratase: NIES25_63400.
Propanoyl-CoA <=> Propionyladenylate. Propionyladenylate + CoA <=> AMP + Propanoyl-CoA (R00926, EC 6.2.1.1). Catalysed by acetyl-CoA synthetase: NIES25_23200.
Propionyladenylate <=> Propanoate. ATP + Propanoate <=> Diphosphate + Propionyladenylate (R01354, EC 6.2.1.1). Catalysed by acetyl-CoA synthetase: NIES25_23200.
Enzyme N6-(dihydrolipoyl)lysine => Enzyme N6-(lipoyl)lysine. Enzyme N6-(dihydrolipoyl)lysine + NAD+ <=> Enzyme N6-(lipoyl)lysine + NADH + H+ (R07618, EC 1.8.1.4). Catalysed by dihydrolipoyl dehydrogenase: NIES25_53380.
Propanoate <=> Propanoyl phosphate. ATP + Propanoate <=> ADP + Propanoyl phosphate (R01353, EC 2.7.2.1). Catalysed by acetate kinase: NIES25_17830.
Acetyl-CoA => Malonyl-CoA. ATP + Acetyl-CoA + HCO3- <=> ADP + Orthophosphate + Malonyl-CoA (R00742, EC 6.4.1.2). Catalysed by acetyl-CoA carboxylase, biotin carboxylase subunit: NIES25_06200.
Succinate <=> Succinyl-CoA. ATP + Succinate + CoA <=> ADP + Orthophosphate + Succinyl-CoA (R00405, EC 6.2.1.5). Catalysed by succinyl-CoA synthetase alpha subunit: NIES25_32970; succinyl-CoA synthetase beta subunit: NIES25_32980.

Name of this pathway: Propanoate metabolism - Nostoc linckia
KEGG pathway nlk00640
Class: Metabolism > Carbohydrate metabolism
